Organism: Planococcus glaciei. Proteins placed by automatic annotation (unreviewed entries).

Member: glucose-1-phosphate adenylyltransferase (EC 2.7.7.27). Genes: glgC (HF394_08670, A0A7H8Q9E3)
  alpha-D-glucose 1-phosphate + ATP + H(+) = ADP-alpha-D-glucose + diphosphate [RHEA:12120]
Member: starch synthase (EC 2.4.1.21). Genes: glgA (HF394_08680, A0A7H8Q9K2)
  [(1->4)-alpha-D-glucosyl](n) + ADP-alpha-D-glucose = [(1->4)-alpha-D-glucosyl](n+1) + ADP + H(+) [RHEA:18189]
Other members. Genes: glgB (HF394_08665, A0A7H8QBB1)

Pathway: glycogen biosynthesis (glycan biosynthesis) in Planococcus glaciei.
